Organism: Ochrobactrum soli. Proteins placed by automatic annotation (unreviewed entries).

Sub-pathway: pyridoxine 5'-phosphate from D-erythrose 4-phosphate
Step 4 of 5: 4-hydroxythreonine-4-phosphate dehydrogenase (EC 1.1.1.262). Genes: pdxA (HKX02_19920, A0A849KX62)
  4-(phosphooxy)-L-threonine + NAD(+) = 3-amino-2-oxopropyl phosphate + CO2 + NADH [RHEA:32275]
Step 5 of 5: pyridoxine 5'-phosphate synthase (EC 2.6.99.2). Genes: pdxJ (HKX02_13800, A0A849KLT3)
  3-amino-2-oxopropyl phosphate + 1-deoxy-D-xylulose 5-phosphate = pyridoxine 5'-phosphate + phosphate + 2 H2O + H(+) [RHEA:15265]

Pathway: pyridoxine 5'-phosphate biosynthesis (cofactor biosynthesis) in Ochrobactrum soli.
